One subsystem of EMBL GEMs Nonomuraea pusilla DSM 43357, a genome-scale metabolic model of Nonomuraea pusilla DSM 43357: 16 reactions and 21 genes.
The model file names no subsystems; reactions are grouped by the subsystem or pathway that their identifiers have in BiGG, VMH, KEGG or MetaCyc, so a group may be only a fragment of its pathway.

reaction | equation | compartment | EC | gene rule | PMID
Allantoate amidinohydrolase  reversible | Allantoate + H2O <-> (-)-Ureidoglycolate + Urea | cytosol | 3.5.3.4 | WP_055507143.1 or WP_091100090.1 | -
Phosphoribosylpyrophosphate synthetase | ATP + Alpha-D-Ribose 5-phosphate <-> AMP + H+ + 5-Phospho-alpha-D-ribose 1-diphosphate | cytosol | 2.7.6.1 | WP_055504876.1 or WP_055508101.1 | -
ATP phosphoribosyltransferase | ATP + 5-Phospho-alpha-D-ribose 1-diphosphate -> Diphosphate + 1-(5-Phosphoribosyl)-ATP | cytosol | 2.4.2.17 | WP_055500959.1 | -
Phosphoribosyl-ATP pyrophosphatase | H2O + 1-(5-Phosphoribosyl)-ATP -> H+ + Diphosphate + 1-(5-Phosphoribosyl)-AMP | cytosol | 3.6.1.31 | WP_055500958.1 | -
Phosphoribosyl-AMP cyclohydrolase | H2O + 1-(5-Phosphoribosyl)-AMP -> 1-(5-Phosphoribosyl)-5-[(5-phosphoribosylamino)methylideneamino]imidazole-4-carboxamide | cytosol | 3.5.4.19 | WP_055503041.1 | -
1-(5-phosphoribosyl)-5-[(5-phosphoribosylamino)methylideneamino)imidazole-4-carboxamide isomerase | 1-(5-Phosphoribosyl)-5-[(5-phosphoribosylamino)methylideneamino]imidazole-4-carboxamide <-> 5-[(5-phospho-1-deoxyribulos-1-ylamino)methylideneamino]-1-(5-phosphoribosyl)imidazole-4-carboxamide | cytosol | 5.3.1.16 | WP_091099947.1 | -
Imidazole-glycerol-3-phosphate synthase | L-Glutamine + 5-[(5-phospho-1-deoxyribulos-1-ylamino)methylideneamino]-1-(5-phosphoribosyl)imidazole-4-carboxamide -> 5-Amino-1-(5-Phospho-D-ribosyl)imidazole-4-carboxamide + D-erythro-1-(Imidazol-4-yl)glycerol 3-phosphate + L-Glutamate + H+ | cytosol | 4.1.3.- | WP_055503047.1 | -
Imidazoleglycerol-phosphate dehydratase | D-erythro-1-(Imidazol-4-yl)glycerol 3-phosphate -> H2O + 3-(Imidazol-4-yl)-2-oxopropyl phosphate | cytosol | 4.2.1.19 | WP_055503051.1 | -
Histidinol-phosphate transaminase | L-Glutamate + 3-(Imidazol-4-yl)-2-oxopropyl phosphate -> 2-Oxoglutarate + L-Histidinol phosphate | cytosol | 2.6.1.9 | WP_091099945.1 or WP_091100762.1 | -
Histidinol-phosphatase | H2O + L-Histidinol phosphate -> L-Histidinol + Phosphate | cytosol | 3.1.3.15 | WP_055501013.1 or WP_055501065.1 | -
Histidinol dehydrogenase | H2O + L-Histidinol + 2 NAD+ -> 3 H+ + L-Histidine + 2 NADH | cytosol | 1.1.1.23 | WP_055504030.1 | -
Histidase r | L-Histidine -> Ammonium + Urocanate | cytosol | 4.3.1.3 | WP_091099489.1 or WP_091103879.1 | -
Urocanase | H2O + Urocanate -> 4-Imidazolone-5-propanoate | cytosol | 4.2.1.49 | WP_055507134.1 | -
Imidazolonepropionase | H2O + 4-Imidazolone-5-propanoate -> H+ + N-Formimidoyl-L-glutamate | cytosol | 3.5.2.7 | WP_055503503.1 or WP_091102438.1 | -
FORGLUIH | 2 H+ + H2O + N-Formimidoyl-L-glutamate -> Ammonia + N-Formyl-L-glutamate | cytosol | 3.5.3.13 | WP_091102440.1 | -
N-Formyl-L-glutamate amidohydrolase | H2O + N-Formyl-L-glutamate -> Formate + L-Glutamate + 2 H+ | cytosol | 3.5.1.68 | - | -

Genes: WP_055507143.1, WP_091100090.1, WP_055500959.1, WP_091102440.1, WP_091099489.1, WP_091103879.1, WP_055504030.1, WP_055501013.1, WP_055501065.1, WP_091099945.1, WP_091100762.1, WP_055503047.1, WP_055503051.1, WP_055503503.1, WP_091102438.1, WP_055503041.1, WP_055500958.1, WP_091099947.1, WP_055504876.1, WP_055508101.1, WP_055507134.1

Subsystem: Histidine metabolism